A KEGG organism pathway
Organism: Mycobacterium kansasii ATCC 12478 (Prokaryotes > Bacteria > Actinomycetota > Mycobacterium)
The steps and any description are KEGG's general ones. This genome's genes are matched to them by orthology.
Only part of this genome's gene assignments is listed here.

Genes
- MKAN_04310: heat shock protein 90 [K04079]

The pathway described above: Protein processing in endoplasmic reticulum - Mycobacterium kansasii ATCC 12478
KEGG pathway mkn04141
Class: Genetic Information Processing > Folding, sorting and degradation
